Membrane Metabolism in Rickettsia felis URRWXCal2 URRWXCal2 California 2
Subsystem of EMBL GEMs Rickettsia felis URRWXCal2 URRWXCal2 California 2, a genome-scale metabolic model of Rickettsia felis URRWXCal2 URRWXCal2 California 2. It holds 9 reactions.
The model file names no subsystems; reactions are grouped by the subsystem or pathway that their identifiers have in BiGG, VMH, KEGG or MetaCyc, so a group may be only a fragment of its pathway.

reaction | equation | compartment | EC | gene rule | PMID
FASm220 | 3 H+ + (S)-Methylmalonyl-CoA + 2 Nicotinamide adenine dinucleotide phosphate - reduced + Arachidic acid -> CO2 + Coenzyme A + H2O + 2 Nicotinamide adenine dinucleotide phosphate + Methyl behenic acid | cytosol | - | - | -
FASm240 | 3 H+ + (S)-Methylmalonyl-CoA + 2 Nicotinamide adenine dinucleotide phosphate - reduced + Methyl behenic acid -> CO2 + Coenzyme A + H2O + 2 Nicotinamide adenine dinucleotide phosphate + Dimethyl lignoceric acid | cytosol | - | - | -
FASm260 | 3 H+ + (S)-Methylmalonyl-CoA + 2 Nicotinamide adenine dinucleotide phosphate - reduced + Dimethyl lignoceric acid -> CO2 + Coenzyme A + H2O + 2 Nicotinamide adenine dinucleotide phosphate + Tri-methyl hexacosanoate | cytosol | - | - | -
FASm280 | 3 H+ + (S)-Methylmalonyl-CoA + 2 Nicotinamide adenine dinucleotide phosphate - reduced + Tri-methyl hexacosanoate -> CO2 + Coenzyme A + H2O + 2 Nicotinamide adenine dinucleotide phosphate + Tetra-methyl octacosanoate | cytosol | - | - | -
PDIMAS | 2 H+ + 2 Tetra-methyl octacosanoate + Phthiocerol A -> 2 H2O + Phthiocerol dimycocerosate A (Mtb) | cytosol | - | - | -
PREPTHS | 14 H+ + 2 Malonyl-CoA + 2 (S)-Methylmalonyl-CoA + 10 Nicotinamide adenine dinucleotide phosphate - reduced + Eicosanoyl-ACP (n-C20:0) -> 2 CO2 + 4 Coenzyme A + 5 H2O + 10 Nicotinamide adenine dinucleotide phosphate + Phthiocerol precursor bound ACP | cytosol | - | - | -
PREPHACPH | H2O + Phthiocerol precursor bound ACP -> Acyl carrier protein + H+ + Phthiocerol precursor | cytosol | - | - | -
PHTHDLS | H+ + Phthiocerol precursor -> CO2 + Phthiodolone | cytosol | - | - | -
PHTHS | S-Adenosyl-L-methionine + Nicotinamide adenine dinucleotide phosphate - reduced + Phthiodolone -> S-Adenosyl-L-homocysteine + Nicotinamide adenine dinucleotide phosphate + Phthiocerol A | cytosol | - | - | -